Predicted complex RNF216-RRAD
Organism: Homo sapiens
Complex Portal accession: CPX-19486

Components:
RRAD (GTP-binding protein RAD, UniProt P55042)
RNF216 (E3 ubiquitin-protein ligase RNF216, UniProt Q9NWF9)

hu.MAP: huMAP3_05337.1
Evidence: machine learning method evidence used in automatic assertion (ECO:0008004)